Ubiquinone biosynthesis in Frondihabitans PAMC 28766 SR6

Genome GCF_001577365.1 (Actinomycetota); 3 of 9 orthologous groups present.

- UbiA, 4-hydroxybenzoate polyprenyltransferase (COG0382; EC 2.5.1.39): AX769_RS02545 (WP_066275602.1, 321 aa), AX769_RS18825 (WP_066282244.1, 282 aa)
  an all-trans-polyprenyl diphosphate + 4-hydroxybenzoate = a 4-hydroxy-3-(all-trans-polyprenyl)benzoate + diphosphate
- UbiH, 2-polyprenyl-6-methoxyphenol hydroxylase (COG0654; EC 1.14.13.240): AX769_RS00705 (WP_066274812.1, 598 aa), AX769_RS00840 (WP_066274872.1, 551 aa), AX769_RS03470 (WP_066275998.1, 502 aa), AX769_RS07165 (WP_066277588.1, 418 aa), AX769_RS10005 (WP_066278761.1, 383 aa), AX769_RS12240 (WP_066279680.1, 538 aa), AX769_RS18830 (WP_066282246.1, 380 aa), AX769_RS20280 (WP_239451873.1, 561 aa)
  a 2-(all-trans-polyprenyl)phenol + NADPH + O2 + H(+) = a 3-(all-trans-polyprenyl)benzene-1,2-diol + NADP(+) + H2O
- UbiG, 2-polyprenyl-6-hydroxyphenol methylase (COG2227; EC 2.1.1.222): AX769_RS11245 (WP_066279257.1, 231 aa), AX769_RS12455 (WP_082763793.1, 152 aa), AX769_RS15610 (WP_066281152.1, 465 aa), AX769_RS18835 (WP_066282247.1, 247 aa)
  a 3-(all-trans-polyprenyl)benzene-1,2-diol + S-adenosyl-L-methionine = a 2-methoxy-6-(all-trans-polyprenyl)phenol + S-adenosyl-L-homocysteine + H(+)
Not found in this genome: UbiC (COG3161), UbiD (COG0043), UbiX (COG0163), AarF (COG0661), COQ7 (COG2941), COQ4 (COG5031)
